Pathway: Protein export - Crocosphaera subtropica
KEGG pathway cyt03060
Organism: Crocosphaera subtropica (Prokaryotes > Bacteria > Cyanobacteriota > Crocosphaera)
Genes are placed on KEGG's reference pathway by orthology. The organism may not use every step.
Class: Genetic Information Processing > Folding, sorting and degradation

[Genes]
* secY (cce_4033): preprotein translocase SecY subunit [K03076]
* secE (cce_0228): preprotein translocase SecE subunit [K03073]
* secG (cce_1790): preprotein translocase subunit SecG [K03075]
* secD (cce_4646): protein export membrane protein [K03072]
* secF (cce_4645): protein export membrane protein [K03074]
* cce_1364: putative 60 kD inner membrane insertion protein [K03217]
* secA (cce_1945): preprotein translocase subunit SecA [K03070; EC 7.4.2.8]
* ffh (cce_3472): signal recognition particle protein [K03106; EC 3.6.5.4]
* ffs (cce_RNA004): signal recognition particle RNA [K01983]
* ftsY (cce_3928): cell division protein [K03110]
* cce_4475: putative arsenical pump-driving ATPase [K01551; EC 7.3.2.7, 7.3.-.-]
* cce_0861: putative twin-arginine translocation protein TatA/E [K03116]
* cce_3568: putative twin-arginine translocation protein TatA/E [K03116]
* tatC (cce_1205): Sec-independent protein translocase protein [K03118]
* lepB3 (cce_1962): signal peptidase I [K03100; EC 3.4.21.89]
* lepB2 (cce_3621): signal peptidase I [K03100; EC 3.4.21.89]
* lepB1 (cce_3882): signal peptidase I [K03100; EC 3.4.21.89]
* lspA (cce_4352): probable lipoprotein signal peptidase [K03101; EC 3.4.23.36]
